L-serine biosynthesis in Ancylomarina subtilis

Class: Amino-acid biosynthesis. Proteins placed by automatic annotation (unreviewed entries).

Sub-pathway: L-serine from 3-phospho-D-glycerate
Step 2 of 3: phosphoserine transaminase (EC 2.6.1.52). Genes: serC (EV201_0086, A0A4Q7VHA6)
  O-phospho-L-serine + 2-oxoglutarate = 3-phosphooxypyruvate + L-glutamate [RHEA:14329]
  4-(phosphooxy)-L-threonine + 2-oxoglutarate = (R)-3-hydroxy-2-oxo-4-phosphooxybutanoate + L-glutamate [RHEA:16573]
